Ubiquinone biosynthesis in Manacus vitellinus

Class: Cofactor biosynthesis. Proteins placed by automatic annotation (unreviewed entries).

Member: 4-hydroxybenzoate polyprenyltransferase (EC 2.5.1.39). Genes: N305_00888 (A0A093QM00)
  all-trans-decaprenyl diphosphate + 4-hydroxybenzoate = 4-hydroxy-3-(all-trans-decaprenyl)benzoate + diphosphate [RHEA:44564]
  menadiol + (2E,6E,10E)-geranylgeranyl diphosphate = menaquinol-4 + diphosphate [RHEA:74083]
Other members. Genes: N305_04233 (A0A093PJM8), N305_06524 (A0A093QAP4)
